Protein homeostasis > ubiquitin-proteasome system > ubiquitin-fold protein deconjugation > RUB deconjugation > COP9 signalosome complex > component CSN7
Chara braunii, MapMan bin assignment (PLAZA 5.0)

Identifier: 19.2.3.3.1.7
Parent bin: Protein homeostasis > ubiquitin-proteasome system > ubiquitin-fold protein deconjugation > RUB deconjugation > COP9 signalosome complex

Genes assigned to this bin (1):
- CBR_g6296
